Target: Ncor2
Organism: Rattus norvegicus (translated from human by orthology)
Identifier: A0A0G2JU91

Regulation collected from pathway and interaction resources:
1. Rbpj activates Ncor2 [BioGRID, CancerCellMap, Cui2007, HINT, HPRD, IntAct, Lit-BM-17, NetPath, SPIKE, SignaLink3, Wang; PMID 11509665, 9694793, 10713164, 11404076, 21475249, 17145710, 18391971, 23331499]
2. A0A8I5ZP60 inhibits Ncor2 [CancerCellMap, Cui2007, HINT, HPRD, IntAct, Lit-BM-17, NetPath, SIGNOR, SPIKE, Wang; PMID 10713164, 11509665, 14985122, 20467437, 10644367, 17145710]
3. Chuk inhibits Ncor2 [HINT, HPRD, Macrophage, PhosphoPoint, PhosphoSite, REACH, SIGNOR, Sparser, iPTMnet, phosphoELM; PMID 15494311, 16382138, 16846590, 18374649, 23041317, 23343355]
4. Nfkb1 activates Ncor2 [HPRD, Macrophage, Wang; PMID 10777532, 12150997, 15494311, 15811852, 16382138, 16846590]
5. Rela inhibits Ncor2 [CancerCellMap, HINT, HPRD, InnateDB, Lit-BM-17, Macrophage, SIGNOR, SPIKE, Wang; PMID 12589049, 10777532, 16382138, 14982881]
6. Ep300 acts on Ncor2 [Macrophage; PMID 12456660, 16135789, 16382138]
7. Ppara (Peroxisome proliferator-activated receptor alpha) activates Ncor2 [BioGRID, Cui2007, HINT, HPRD, IntAct, LMPID, Lit-BM-17, SPIKE, Wang; PMID 11845213, 19955185, 10617569]
8. A0A8I6A306 activates Ncor2 [SIGNOR, SPIKE; PMID 22395773, 15175761]
9. Cdk2 inhibits Ncor2 [SIGNOR, Sparser; PMID 32266261, 18838553]
10. A0A8I6AVK6 acts on Ncor2 [PhosphoSite, Sparser; PMID 26778753]
11. A6IPW7 activates Ncor2 [SIGNOR; PMID 19237537]
12. A6IW61 acts on Ncor2 [SIGNOR; PMID 15494311]
13. Camk2a inhibits Ncor2 [HPRD, PhosphoSite, SIGNOR, iPTMnet; PMID 22888005]
14. Camk2g inhibits Ncor2 [SIGNOR, iPTMnet; PMID 22888005]
15. Csnk2a1 (Casein kinase II subunit alpha) acts on Ncor2 [HPRD, PhosphoSite, phosphoELM; PMID 11451368]
16. Foxo1 (Forkhead box protein O1) inhibits Ncor2 [SPIKE; PMID 18391971]
17. Signalling regulators without a cited paper, each activates (majority of sources) or inhibits Ncor2: A6JJR8, Map2k1, Map3k1 [Cui2007, Wang]
18. Signalling regulators without a cited paper, each inhibits Ncor2: Akt1, Mapk1, Mapk3 [Wang]
19. A0A0G2JSI8 regulates transcription of Ncor2 [HTRIdb, ReMap, RegNetwork, TRED, DoRothEA confidence B; PMID 20610535]
20. Nfkb1 induces transcription of Ncor2 [ReMap, TRRUST, DoRothEA confidence B; PMID 17876798]
21. Rela induces transcription of Ncor2 [ReMap, TRRUST, DoRothEA confidence B; PMID 17876798]
22. Spen induces transcription of Ncor2 [TRRUST, DoRothEA confidence D; PMID 11331609]
23. Transcription factors without a cited paper, each regulates transcription of Ncor2: Rara [ReMap, RegNetwork, TRED, DoRothEA confidence B]
24. Binding partners, no direction known: A0A0G2JZF4 [Cui2007, Wang]; A0A8I5ZRK7 [ELM, LMPID; PMID 17560331, 23372760]; A0A8I5ZS13 [HINT, HPRD; PMID 10640276, 23752268]; A0A8I6A7Z0 [HINT, HPRD, Wang; PMID 12665583, 15604093]; A0A8I6ADL6 [CancerCellMap, HINT, HPRD, InnateDB, SPIKE, Wang; PMID 12589049, 15536134]; A6HB98 [BioGRID, HINT, HPRD, SPIKE; PMID 10395741, 15325265, 12139968, 17145710]; A6HIU8 [HINT, HPRD; PMID 16219912, 15604093]; A6J610 [Cui2007, Wang]; A6JIQ4 [HPRD, Lit-BM-17; PMID 10777532]; A6KC47 [HINT, Lit-BM-17; PMID 12460926, 9878542]; A6KCU0 [HPRD, Wang; PMID 12665583, 15604093]; A6KID6 [Cui2007, Wang]; Arnt [HPRD, SPIKE; PMID 10395741, 17145710]; Atxn1 [HINT, Lit-BM-17; PMID 16121196, 21475249]; Atxn1l [HINT, Lit-BM-17; PMID 16121196, 21475249]; Cbfa2t2 [HPRD, SPIKE; PMID 12242670, 16713569]; Cir1 [HPRD, Wang; PMID 11509665]; D3ZGG0 [HINT, HPRD, IntAct, Lit-BM-17; PMID 11518802, 19211732, 9415406, 9751500, 9878542, 20956942, 9605924, 17242407]; Fos [HINT, HPRD, Lit-BM-17; PMID 10777532, 20195357]; Gps2 [DIP, HINT, IntAct, Lit-BM-17; PMID 21240272, 33961781, 24943844, 26186194]; Hdac1 [HPRD, NetPath, SPIKE, Wang; PMID 11739383, 9694793, 17145710]; Hdac10 [HPRD, SPIKE; PMID 11739383, 17145710]; Hdac4 [HINT, HPRD, Wang; PMID 10640275, 11804585, 12205093, 30321390]; Hdac5 [HINT, HPRD, Lit-BM-17; PMID 10640275, 10869435]; Met [Cui2007, Wang]; Ncor1 [Cui2007, Lit-BM-17, SPIKE, Wang; PMID 11013263, 16033423]; Nr1h2 [HINT, HPRD, Lit-BM-17; PMID 16219912, 15604093]; Nr1i2 [BioGRID, HINT, HPRD, Lit-BM-17; PMID 16144941, 12072427, 16219912]; Nr3c1 [HPRD, Lit-BM-17; PMID 12011091, 15870285]; Nr4a1 [HPRD, Lit-BM-17, SPIKE; PMID 11559707, 16002533, 16713569]
25. Binding partners, no direction known: Pard3 [Cui2007, Wang]; Ppard [HINT, HPRD, Lit-BM-17; PMID 11867749, 15001550]; Rara [BioGRID, DIP, HINT, HPRD, IntAct, Lit-BM-17, SPIKE, Wang; PMID 11929748, 20543827, 10082574, 16219912, 17475621, 25303530, 7566127, 9256429, 9380707, 9415406, 15604093, 16713569]; Runx1 [HINT, HPRD; PMID 16042694, 17560331]; Runx1t1 [ELM, HINT, HPRD, LMPID, Lit-BM-17, SPIKE; PMID 17560331, 23372760, 11113190, 14982881, 9819405, 12874834, 16713569]; Rxra [Cui2007, HINT, HPRD, Lit-BM-17, Wang; PMID 10082574, 21613212, 9415406, 9878542, 12665583, 15604093]; Rxrg [HPRD, Wang; PMID 15604093]; Skil [HPRD, Lit-BM-17; PMID 15231748, 10049357]; Sp1 [HPRD, Lit-BM-17; PMID 15878880]; Tbl1x [DIP, HINT, HPRD, IntAct; PMID 21240272, 10809664]; Thra [Cui2007, HINT, HPRD, Lit-BM-17, SPIKE, Wang; PMID 16219912, 7566127, 9415406, 17242407, 11259580]; Zbtb16 [DIP, HINT, HPRD, Lit-BM-17; PMID 9824158, 14982881, 16024608, 9256429, 9765306, 11865059, 24821727]